Methionine Metabolism in Sandarakinorhabdus limnophila DSM 17366
Subsystem of EMBL GEMs Sandarakinorhabdus limnophila DSM 17366, a genome-scale metabolic model of Sandarakinorhabdus limnophila DSM 17366. It holds 11 reactions and 9 genes.
The model file names no subsystems; reactions are grouped by the subsystem or pathway that their identifiers have in BiGG, VMH, KEGG or MetaCyc, so a group may be only a fragment of its pathway.

1. Adenosylhomocysteinase (AHCi), EC 3.3.1.1
   S-Adenosyl-L-homocysteine + H2O <-> Adenosine + L-Homocysteine  (cytosol)
   Genes: ahcY [WP_022680057_1]

2. Methionine synthase (METS), EC 2.1.1.13
   5-Methyltetrahydrofolate + L-Homocysteine -> H+ + L-Methionine + 5,6,7,8-Tetrahydrofolate  (cytosol)
   Genes: metH [WP_022679180_1]

3. Methionine adenosyltransferase (METAT), EC 2.5.1.6
   ATP + H2O + L-Methionine -> S-Adenosyl-L-methionine + Phosphate + Diphosphate  (cytosol)
   Genes: metK [WP_022679486_1]

4. Methionine oxidation (spontaneous) (METOX1s)
   Hydrogen peroxide + L-Methionine -> H2O + L-Methionine Sulfoxide  (cytosol)
   Genes: none (spontaneous)

5. L-methionine-S-oxide reductase (METSOXR1), EC 1.8.4.14
   L-Methionine Sulfoxide + Reduced thioredoxin -> H2O + L-Methionine + Oxidized thioredoxin  (cytosol)
   Genes: msrA [WP_022678833_1] or msrA [WP_022680562_1] or (trxA [WP_022679952_1] and msrA [WP_022680562_1]) or (msrA [WP_022680562_1] and trxA [WP_022680937_1])

6. Methionine oxidation 2 (spontaneous) (METOX2s)
   Hydrogen peroxide + L-Methionine -> H2O + L-methionine-R-sulfoxide  (cytosol)
   Genes: none (spontaneous)

7. L-methionine-R-sulfoxide reductase (METSOXR2), EC 1.8.4.14
   L-methionine-R-sulfoxide + Reduced thioredoxin -> H2O + L-Methionine + Oxidized thioredoxin  (cytosol)
   Genes: msrA [WP_022678833_1] or msrB [WP_022678834_1] or (msrB [WP_022678834_1] and trxA [WP_022679952_1]) or (msrB [WP_022678834_1] and trxA [WP_022680937_1]) or (msrB [WP_022679758_1] and trxA [WP_022679952_1])

8. METS (METS_1), EC 2.1.1.13
   5-Methyltetrahydrofolate + L-Homocysteine -> L-Methionine + 5,6,7,8-Tetrahydrofolate  (cytosol)
   Genes: metH [WP_022679180_1]

9. Homoserine O trans acetylase (HSERTA), EC 2.3.1.31
   Acetyl-CoA + L-Homoserine <-> Coenzyme A + O Acetyl L homoserine  (cytosol)
   Genes: metX [WP_022681011_1] or (metW [WP_022681010_1] and metX [WP_022681011_1])

10. Metb1 (METB1), EC 2.5.1.48
   L-Cysteine + O Acetyl L homoserine -> Acetate + L-Cystathionine + H+  (cytosol)

11. Cystathionine b-lyase (CYSTL), EC 4.4.1.8
   L-Cystathionine + H2O -> L-Homocysteine + Ammonium + Pyruvate  (cytosol)
   Genes: metC [WP_051135898_1]